Fatty Acid Degradation in Enterobacter huaxiensis
Subsystem of 2494702.15 (emmamglass/ProbioticsAndWomensHealth), a genome-scale metabolic model of Enterobacter huaxiensis. It holds 11 reactions and 19 genes.
The model file names no subsystems; reactions are grouped by the subsystem or pathway that their identifiers have in BiGG, VMH, KEGG or MetaCyc, so a group may be only a fragment of its pathway.
Identifiers like eclx:LI66_22400 are KEGG genes, often of other species, which seem to stand in for this genome's matching genes.

reaction | equation | compartment | EC | gene rule | PMID
rxn05871_c: primary_alcohol:NAD+ oxidoreductase | 1-Alcohol + NAD <-> RCHO + NADH + H+ | cytosol | 1.1.1.1, 1.1.1.71 | eclx:LI66_22400 or reh:H16_B0517 or trb:HB776_05105 or gfe:Gferi_05060 or exf:BFV63_11390 or echg:FY206_13910 or acac:EYQ97_13520 or eclz:LI64_11740 or hya:HY04AAS1_1631 or reh:H16_B1699 | -
rxn15053_c: Aldehyde:NAD+ oxidoreductase | H2O + NAD + RCHO <-> Fatty acid + NADH + 2 H+ | cytosol | 1.2.1.3, 1.2.1.5 | eau:DI57_15715 | -
rxn31412_c: Butanoyl-CoA:oxygen 2-oxidoreductase | Butyryl-CoA + FAD <-> Crotonyl-CoA + FADH2 | cytosol | 1.3.3.6, 1.3.8.1, 1.3.99.- | dih:G7047_04055 or ecln:ECNIH4_18410 | -
rxn34630_c: Probable Enoyl-Coa Hydratase/Isomerase | H2O + Crotonyl-CoA <-> (S)-3-Hydroxybutyryl-CoA | cytosol | 4.2.1.-, 4.2.1.17, 4.2.1.55 | pset:THL1_3536 or elg:BH714_12100 or lni:CWR52_01825 or dex:HWD60_13890 or eclz:LI64_20915 | -
rxn02345_c: (S)-3-Hydroxybutanoyl-CoA 3-epimerase | (S)-3-Hydroxybutyryl-CoA <-> (R)-3-Hydroxybutanoyl-CoA | cytosol | 5.1.2.3 | elg:BH714_12100 or eclz:LI64_20915 | -
rxn27455_c: Long-Chain-3-Hydroxyacyl-Coa Dehydrogenase | NAD + (S)-3-Hydroxybutyryl-CoA <-> NADH + H+ + Acetoacetyl-CoA | cytosol | 1.1.1.211, 1.1.1.35 | elg:BH714_12100 or eclz:LI64_20915 | -
rxn31210_c: Acetyl-Coa C-Acyltransferase, Putative / 3-Ketoacyl-Coa Thiolase, Putative | 2 Acetyl-CoA <-> CoA + Acetoacetyl-CoA | cytosol | 2.3.1.9 | elg:BH714_21480 | -
rxn31441_c: Lauroyl-CoA:(acceptor) 2,3-oxidoreductase | (2E)-Dodecenoyl-CoA + FADH2 -> Lauroyl-CoA + FAD | cytosol | 1.3.3.6, 1.3.99.-, 1.3.99.13 | dih:G7047_04055 or ecln:ECNIH4_18410 | -
rxn31439_c: Octanoyl-CoA:oxygen 2-oxidoreductase | (2E)-Octenoyl-CoA + FADH2 -> Octanoyl-CoA + FAD | cytosol | 1.3.3.6, 1.3.99.-, 1.3.99.13 | dih:G7047_04055 or ecln:ECNIH4_18410 | -
rxn31451_c: Decanoyl-CoA:(acceptor) 2,3-oxidoreductase | (2E)-Decenoyl-CoA + FADH2 -> Decanoyl-CoA + FAD | cytosol | 1.3.3.6, 1.3.99.-, 1.3.99.13 | dih:G7047_04055 or ecln:ECNIH4_18410 | -
rxn03254_c: cis,cis-3,6-Dodecadienoyl-CoA delta3-cis-delta2-trans-isomerase | cis,cis-3,6-Dodecadienoyl-CoA <-> trans,cis-Lauro-2,6-dienoyl-CoA | cytosol | 5.3.3.8 | eclz:LI64_20915 | -